MapMan bin: Cell wall organisation > pectin > rhamnogalacturonan I > modification and degradation > alpha-L-arabinofuranosidase activities > bifunctional alpha-L-arabinofuranosidase and beta-D-xylosidase (ASD)
Species: Elaeis guineensis
Database: MapMan bin assignment (PLAZA 5.0)
Identifier: 21.3.2.2.4.1
Parent bin: Cell wall organisation > pectin > rhamnogalacturonan I > modification and degradation > alpha-L-arabinofuranosidase activities

Genes assigned to this bin (3):
- p5.00_sc00094_p0063
- p5.00_sc00210_p0022
- p5.00_sc00094_p0062
